Alternate Carbon Metabolism in Thermosipho africanus TCF52B
Subsystem of EMBL GEMs Thermosipho africanus TCF52B, a genome-scale metabolic model of Thermosipho africanus TCF52B. It holds 49 reactions and 44 genes.
The model file names no subsystems; reactions are grouped by the subsystem or pathway that their identifiers have in BiGG, VMH, KEGG or MetaCyc, so a group may be only a fragment of its pathway.

- 5-Dehydro-D-gluconate + H+ + Nicotinamide adenine dinucleotide phosphate - reduced <-> D-Gluconate + Nicotinamide adenine dinucleotide phosphate in the cytosol. 5-dehydro-D-gluconate reductase (EC 1.1.1.69), encoded by WP_012580521.1.
- Acetoacetate + Acetyl-CoA -> Acetoacetyl-CoA + Acetate in the cytosol. Acetyl-CoA:acetoacetyl-CoA transferase (EC 2.8.3.8), encoded by WP_004101871.1 and WP_004101873.1.
- ATP + Coenzyme A + Propionate (n-C3:0) -> ADP + Phosphate + Propanoyl-CoA in the cytosol. Acetate-CoA ligase (ADP-forming) (EC 6.2.1.13), no gene assigned.
- 2-Oxobutanoate + Coenzyme A + Ferredoxin (oxidized form 4:2) <-> CO2 + H+ + Propanoyl-CoA + Ferredoxin (reduced form 4:2) in the cytosol. Pyruvate synthase, encoded by WP_004103990.1 and WP_012579506.1 and WP_012579507.1 and WP_012579508.1.
- 4-Methyl-2-oxopentanoate + Coenzyme A + Ferredoxin (oxidized form 4:2) <-> CO2 + H+ + Isovaleryl-CoA + Ferredoxin (reduced form 4:2) in the cytosol. 4-methyl-2-oxopentaoate dehydrogenase (ferredoxin), encoded by WP_004103990.1 and WP_012579506.1 and WP_012579507.1 and WP_012579508.1.
- 3-Methyl-2-oxobutanoate + Coenzyme A + Ferredoxin (oxidized form 4:2) <-> CO2 + H+ + Isobutyryl-CoA + Ferredoxin (reduced form 4:2) in the cytosol. 3-methyl-2-oxobutanoate dehydrogenase (ferredoxin), encoded by WP_004103990.1 and WP_012579506.1 and WP_012579507.1 and WP_012579508.1.
- (S)-3-Methyl-2-oxopentanoate + Coenzyme A + Ferredoxin (oxidized form 4:2) <-> CO2 + H+ + 2-Methylbutanoyl-CoA + Ferredoxin (reduced form 4:2) in the cytosol. 3-methyl-2-oxopentanoate dehydrogenase (ferredoxin), encoded by WP_004103990.1 and WP_012579506.1 and WP_012579507.1 and WP_012579508.1.
- D-Glyceraldehyde + H+ + Nicotinamide adenine dinucleotide - reduced <-> Glycerol + Nicotinamide adenine dinucleotide in the cytosol. Alcohol dehydrogenase (glycerol) (EC 1.1.1.72), encoded by WP_012579532.1 or (WP_004100815.1 and WP_012579398.1).
- ATP + Glycerol -> ADP + Glycerol 3-phosphate + H+ in the cytosol. Glycerol kinase (EC 2.7.1.30), encoded by WP_041427185.1.
- Nicotinamide adenine dinucleotide + Butanol <-> Butanal + H+ + Nicotinamide adenine dinucleotide - reduced in the cytosol. Alcohol dehydrogenase (butanol) (EC 1.1.1, 1.1.1.-), encoded by WP_012579532.1.
- Dihydroxyacetone phosphate + H2O -> Dihydroxyacetone + Phosphate in the cytosol. Alkaline phosphatase (EC 3.1.3.2), encoded by WP_004100426.1.
- Allantoate + 2 H+ + 2 H2O -> CO2 + 2 Ammonium + (-)-Ureidoglycolate in the cytosol. Allantoate amidohydrolase (EC 3.5.3.9), no gene assigned.
- N-Acetyl-D-mannosamine + ATP -> N-Acetyl-D-mannosamine 6-phosphate + ADP + H+ in the cytosol. N-acetyl-D-mannosamine kinase (EC 2.7.1.60), no gene assigned.
- N-Acetyl-D-mannosamine 6-phosphate <-> N-Acetyl-D-glucosamine 6-phosphate in the cytosol. N-acetylmannosamine 6-phosphate epimerase (EC 5.1.3.9), no gene assigned.
- N-Acetyl-D-glucosamine 6-phosphate + H2O -> Acetate + D-Glucosamine 6-phosphate in the cytosol. N-acetylglucosamine-6-phosphate deacetylase (EC 3.5.1.25), encoded by WP_012579971.1.
- D-Glucosamine 6-phosphate + H2O -> D-Fructose 6-phosphate + Ammonium in the cytosol. Glucosamine-6-phosphate deaminase (EC 3.5.99.6), encoded by WP_012579970.1.
- D-Mannose 6-phosphate <-> D-Fructose 6-phosphate in the cytosol. Mannose-6-phosphate isomerase (EC 5.3.1.8), encoded by WP_004102859.1.
- D Arabinose <-> D-Ribulose in the cytosol. L-fucose isomerase (EC 5.3.1.3), encoded by WP_041427333.1.
- L-Arabinose <-> L-Ribulose in the cytosol. L-arabinose isomerase (EC 5.3.1.4), no gene assigned.
- ATP + L-Ribulose -> ADP + H+ + L-Ribulose 5-phosphate in the cytosol. L-ribulokinase (L-ribulose) (EC 2.7.1.16), encoded by WP_012580121.1.
- L-Ribulose 5-phosphate <-> D-Xylulose 5-phosphate in the cytosol. L-ribulose-phosphate 4-epimerase (EC 5.1.3.4), encoded by WP_012579378.1.
- L-Arginine + H2O -> L-Citrulline + Ammonium in the cytosol. Arginine deiminase (EC 3.5.3.6), encoded by WP_012580002.1.
- Acetyl-CoA + Butyrate (n-C4:0) -> Acetate + Butanoyl-CoA in the cytosol. Acetyl-CoA:butyrate-CoA transferase (EC 2.8.3.8), encoded by WP_004101871.1 and WP_004101873.1.
- H2O + Cyclic diguanosine monophosphate -> H+ + 5-Phosphoguanylyl(3->5)guanosine in the cytosol. 3,5-cyclic-nucleotide phosphodiesterase, encoded by WP_004101688.1 or WP_012579924.1 or WP_012580004.1 or WP_012580109.1 or WP_012580361.1 or WP_012580409.1 or WP_012580444.1.
- ATP + Deoxyribose -> 2-Deoxy-D-ribose 5-phosphate + ADP + H+ in the cytosol. Deoxyribokinase (EC 2.7.1.15), encoded by WP_012579718.1 or WP_012580227.1.
- 2-Deoxy-D-ribose 5-phosphate -> Acetaldehyde + Glyceraldehyde 3-phosphate in the cytosol. Deoxyribose-phosphate aldolase (EC 4.1.2.4), encoded by WP_012579606.1.
- Acetaldehyde + H2O + Nicotinamide adenine dinucleotide -> Acetate + 2 H+ + Nicotinamide adenine dinucleotide - reduced in the cytosol. Aldehyde dehydrogenase (acetaldehyde, NAD) (EC 1.2.1.5), encoded by WP_081429685.1.
- H2O + Sucrose 6-phosphate -> D-Fructose + D-Glucose 6-phosphate in the cytosol. Beta-fructofuranosidase (EC 3.2.1.26), no gene assigned.
- ATP + D-Fructose -> ADP + D-Fructose 6-phosphate + H+ in the cytosol. Hexokinase (D-fructose:ATP) (EC 2.7.1.4), encoded by WP_012580160.1.
- ATP + D-Fructose 1-phosphate -> ADP + D-Fructose 1,6-bisphosphate + H+ in the cytosol. Fructose-1-phosphate kinase (EC 2.7.1.56), encoded by WP_004100795.1 or WP_012579365.1.
- H2O + Melibiose -> D-Galactose + D-Glucose in the cytosol. A-galactosidase (melibiose) (EC 3.2.1.22), encoded by WP_012579960.1.
- ATP + D-Galactose <-> ADP + Alpha-D-Galactose 1-phosphate + H+ in the cytosol. Galactokinase (EC 2.7.1.6), encoded by WP_004102324.1.
- H+ + Hydroxypyruvate + Nicotinamide adenine dinucleotide - reduced -> (R)-Glycerate + Nicotinamide adenine dinucleotide in the cytosol. Hydroxypyruvate reductase (NADH) (EC 1.1.1.81), encoded by WP_012579513.1 or WP_012580038.1.
- Acetyl-CoA + Hexanoate (n-C6:0) -> Acetate + Hexanoyl-CoA (n-C6:0CoA) in the cytosol. Acetyl-CoA:hexanoate-CoA transferase (EC 2.8.3.8), encoded by WP_004101871.1 and WP_004101873.1.
- Myo-Inositol + Nicotinamide adenine dinucleotide phosphate <-> H+ + Nicotinamide adenine dinucleotide phosphate - reduced + 2-Inosose in the cytosol. Ketoinositol reductase, encoded by WP_012580153.1.
- H2O + Lactose -> D-Galactose + D-Glucose in the cytosol. B-galactosidase (EC 3.2.1.23), encoded by WP_012580279.1.
- H+ + L-Lactaldehyde + Nicotinamide adenine dinucleotide - reduced <-> (S)-Propane-1,2-diol + Nicotinamide adenine dinucleotide in the cytosol. Lacaldehyde reductase (S-propane-1,2-diol forming) (EC 1.1.1.77), encoded by WP_081429685.1.
- Maltoheptaose + Phosphate <-> D-Glucose 1-phosphate + Maltohexaose in the cytosol. Maltodextrin phosphorylase (maltoheptaose) (EC 2.4.1.1), no gene assigned.
- Maltopentaose + Phosphate <-> D-Glucose 1-phosphate + Maltotetraose in the cytosol. Maltodextrin phosphorylase (maltopentaose) (EC 2.4.1.1), no gene assigned.
- Maltohexaose + Phosphate <-> D-Glucose 1-phosphate + Maltopentaose in the cytosol. Maltodextrin phosphorylase (maltohexaose) (EC 2.4.1.1), no gene assigned.
- H2O + Maltotetraose -> D-Glucose + Maltotriose in the cytosol. Maltodextrin glucosidase (maltotetraose), encoded by WP_012580479.1.
- H2O + Maltotriose -> D-Glucose + Maltose in the cytosol. Maltodextrin glucosidase (maltotriose) (EC 3.2.1.20), encoded by WP_012580479.1.
- Trehalose <-> Maltose in the cytosol. Maltose trehalose isomerase (EC 5.4.99.16), no gene assigned.
- ATP + Coenzyme A + Phenylacetic acid -> AMP + Phenylacetyl-CoA + Diphosphate in the cytosol. Phenylacetate-CoA ligase (EC 6.2.1.30), no gene assigned.
- D-Mannose 1-phosphate <-> D-Mannose 6-phosphate in the cytosol. Phosphomannomutase (EC 5.4.2.8), encoded by WP_012579942.1.
- ATP + D-Ribose -> ADP + H+ + Alpha-D-Ribose 5-phosphate in the cytosol. Ribokinase (EC 2.7.1.15), encoded by WP_012579718.1 or WP_012580227.1.
- UDPglucose <-> UDPgalactose in the cytosol. UDPglucose 4-epimerase (EC 5.1.3.2), encoded by WP_004104117.1 or WP_004104635.1 or WP_012579364.1.
- D-Xylose <-> D-Xylulose in the cytosol. Xylose isomerase (EC 5.3.1.5), no gene assigned.
- ATP + D-Xylulose -> ADP + H+ + D-Xylulose 5-phosphate in the cytosol. Xylulokinase (EC 2.7.1.17), encoded by WP_012580121.1.